# Cutin, suberine and wax biosynthesis - Postia placenta
KEGG pathway ppl00073
Organism: Postia placenta (Eukaryotes > Fungi > Basidiomycetes > Agaricomycetes)
Genes are placed on KEGG's reference pathway by orthology. The organism may not use every step.
Only part of this genome's gene assignments is listed here.
Class: Metabolism > Lipid metabolism

[Reactions]
18-Hydroxyoleate => 9,10-Epoxy-18-hydroxystearate. 18-Hydroxyoleate + Lipid hydroperoxide <=> 9,10-Epoxy-18-hydroxystearate + Alcohol (R09463, EC 1.11.2.3). Catalysed by peroxygenase: POSPLDRAFT_88514.
(9Z)-Octadecenoic acid => 9,10-Epoxystearate. (9Z)-Octadecenoic acid + Lipid hydroperoxide <=> 9,10-Epoxystearate + Alcohol (R09462, EC 1.11.2.3). Catalysed by peroxygenase: POSPLDRAFT_88514.
